Protein homeostasis > proteolysis > serine-type peptidase activities > S49-class plastidial protease (SppA)
Physcomitrium patens, MapMan bin assignment (PLAZA 5.0)

Identifier: 19.4.2.5
Parent bin: Protein homeostasis > proteolysis > serine-type peptidase activities

Genes assigned to this bin (2):
- Pp3c3_13550
- Pp3c3_13555
